EMBL GEMs Glycomyces harbinensis CGMCC 4 3516: Transport
Organism: Glycomyces harbinensis CGMCC 4 3516
92 reactions and 114 genes.
The model file names no subsystems; reactions are grouped by the subsystem or pathway that their identifiers have in BiGG, VMH, KEGG or MetaCyc, so a group may be only a fragment of its pathway.

- H+ [extracellular space] + 2 Hydroxymethyl phenol [extracellular space] <=> H+ [cytosol] + 2 Hydroxymethyl phenol [cytosol]. 2  hydroxymethyl phenol transport inout via proton symport, no gene assigned.
- H+ [extracellular space] + 2-Phosphoglycolate [extracellular space] <=> 2-Phosphoglycolate [cytosol] + H+ [cytosol]. 2 Phosphoglycolate transport inout via proton symport, no gene assigned.
- 3'-AMP [extracellular space] + H+ [extracellular space] <=> H+ [cytosol] + 3'-AMP [cytosol]. 3  AMP transport inout via proton symport, no gene assigned.
- 3'-cmp [extracellular space] + H+ [extracellular space] <=> H+ [cytosol] + 3'-cmp [cytosol]. 3  CMP transport in via proton symport, no gene assigned.
- 3'-GMP [extracellular space] + H+ [extracellular space] <=> H+ [cytosol] + 3'-GMP [cytosol]. Guanosine 3  phsophate transport inout via proton symport, no gene assigned.
- 3'-UMP [extracellular space] + H+ [extracellular space] <=> H+ [cytosol] + 3'-UMP [cytosol]. 3  UMP transport in via proton symport, no gene assigned.
- L Arabinitol [extracellular space] <=> L Arabinitol [cytosol]. L arabinitol transport via passive diffusion, no gene assigned.
- Acetyl-cystine-bimane [cytosol] <=> Acetyl-cystine-bimane [extracellular space]. ACYSBMNt, no gene assigned.
- Adenosine [extracellular space] + H+ [extracellular space] => Adenosine [cytosol] + H+ [cytosol]. Adenosine transport in via proton symport, encoded by WP_091027392.1.
- ATP [cytosol] + H2O [cytosol] + L-Arabinose [extracellular space] => ADP [cytosol] + L-Arabinose [cytosol] + H+ [cytosol] + Phosphate [cytosol]. L-arabinose transport via ABC system (EC 3.6.3.17), encoded by WP_091039945.1 or (WP_091038579.1 and WP_091038581.1 and WP_091039947.1).
- Phosphoenolpyruvate [cytosol] + Arbutin [extracellular space] => Arbutin 6-phosphate [cytosol] + Pyruvate [cytosol]. Arbutin transport via PEPPyr PTS, no gene assigned.
- Bimane [cytosol] <=> Bimane [extracellular space]. BMNt, no gene assigned.
- ATP [cytosol] + H2O [cytosol] + Butanesulfonate [extracellular space] => ADP [cytosol] + H+ [cytosol] + Phosphate [cytosol] + Butanesulfonate [cytosol]. Butanesulfonate transport via ABC system, no gene assigned.
- ATP [cytosol] + Calcium [cytosol] + H2O [cytosol] => ADP [cytosol] + H+ [cytosol] + Phosphate [cytosol] + Calcium [extracellular space]. Calcium efflux  via ABC system (EC 3.6.3, 3.6.3.8), encoded by WP_091040332.1.
- Calcium [cytosol] + H+ [extracellular space] <=> H+ [cytosol] + Calcium [extracellular space]. Calcium transport inout via proton antiporter, encoded by WP_091037270.1.
- ATP [cytosol] + Cadmium [cytosol] + H2O [cytosol] => ADP [cytosol] + H+ [cytosol] + Phosphate [cytosol] + Cadmium [extracellular space]. Cadmium transport out via ABC system (EC 3.6.3.46), encoded by WP_091035786.1 or WP_091039353.1.
- ATP [cytosol] + H2O [cytosol] + Cellulose (n=6 repeating units) [extracellular space] => ADP [cytosol] + H+ [cytosol] + Phosphate [cytosol] + Cellulose (n=6 repeating units) [cytosol]. Oligo-cellulose (6) transport via ABC system, encoded by WP_091039297.1 and WP_091039300.1 and WP_091039302.1 and WP_091039425.1 and WP_091039426.1.
- ATP [cytosol] + H2O [cytosol] + Cellulose (n=4 repeating units) [extracellular space] => ADP [cytosol] + H+ [cytosol] + Phosphate [cytosol] + Cellulose (n=4 repeating units) [cytosol]. Oligo-cellulose transport via ABC system, encoded by WP_091039297.1 and WP_091039300.1 and WP_091039302.1 and WP_091039425.1 and WP_091039426.1.
- ATP [cytosol] + H2O [cytosol] + Cellobiose [extracellular space] => ADP [cytosol] + H+ [cytosol] + Phosphate [cytosol] + Cellobiose [cytosol]. Cellobiose transport via ATP transporter, encoded by WP_091039297.1 and WP_091039300.1 and WP_091039302.1 and WP_091039425.1 and WP_091039426.1.
- ATP [cytosol] + H2O [cytosol] + Choline [extracellular space] => ADP [cytosol] + Choline [cytosol] + H+ [cytosol] + Phosphate [cytosol]. Choline transport via ABC system, encoded by WP_091039909.1 and WP_091039910.1 and WP_091039911.1 and WP_091039982.1.
- H+ [cytosol] + 2 Chloride [extracellular space] <=> 2 Chloride [cytosol] + H+ [extracellular space]. Chloride transport via proton antiport (2:1) (periplasm), no gene assigned.
- Co2+ [cytosol] <=> Co2+ [extracellular space]. Cobalt (Co+2) transport via diffusion (extracellular to cytoplasm), encoded by WP_091038623.1.
- Cytosine [extracellular space] + H+ [extracellular space] => Cytosine [cytosol] + H+ [cytosol]. Cytosine transport in via proton symport, encoded by WP_091027392.1.
- ATP [cytosol] + H2O [cytosol] + Cys-Gly [extracellular space] => ADP [cytosol] + Cys-Gly [cytosol] + H+ [cytosol] + Phosphate [cytosol]. Dipeptide transport via ABC system  cgly, encoded by WP_091031200.1 and WP_091037910.1 and WP_091037913.1 and WP_091039142.1.
- ATP [cytosol] + H2O [cytosol] + Ethanesulfonate [extracellular space] => ADP [cytosol] + H+ [cytosol] + Phosphate [cytosol] + Ethanesulfonate [cytosol]. Ethanesulfonate transport via ABC system, no gene assigned.
- ATP [cytosol] + H2O [cytosol] + Fe2+ [extracellular space] => ADP [cytosol] + Fe2+ [cytosol] + H+ [cytosol] + Phosphate [cytosol]. Iron (II) transport via ABC system, encoded by WP_091039431.1 or (WP_091032654.1 and WP_091040469.1).
- ATP [cytosol] + H2O [cytosol] + Fe3+ [extracellular space] => ADP [cytosol] + Fe3+ [cytosol] + H+ [cytosol] + Phosphate [cytosol]. Iron (III) transport via ABC system (EC 3.6.3.30), encoded by WP_091032654.1 and WP_091040469.1.
- D-Fructose [periplasm] + H+ [periplasm] => D-Fructose [cytosol] + H+ [cytosol]. D-fructose transport in via proton symport (periplasm), encoded by WP_091028469.1.
- Fumarate [extracellular space] + H+ [extracellular space] <=> Fumarate [cytosol] + H+ [cytosol]. Fumarate reversible transport via symport, encoded by WP_091039368.1.
- D-Galactonate [extracellular space] + H+ [extracellular space] <=> D-Galactonate [cytosol] + H+ [cytosol]. D-galactonate transport via proton symport, reversible, no gene assigned.
- D-Galactose [extracellular space] + H+ [extracellular space] => D-Galactose [cytosol] + H+ [cytosol]. D galactose transport in via proton symport, encoded by WP_091038324.1.
- ATP [cytosol] + H2O [cytosol] + D-Glucose [extracellular space] => ADP [cytosol] + D-Glucose [cytosol] + H+ [cytosol] + Phosphate [cytosol]. D-glucose transport via ABC system (EC 3.6.3.17), encoded by WP_091039185.1 and WP_091039753.1 and WP_091039836.1.
- D-Gluconate [extracellular space] + H+ [extracellular space] <=> D-Gluconate [cytosol] + H+ [cytosol]. D-gluconate transport via proton symport, reversible, encoded by WP_091039977.1 or WP_091040629.1.
- ATP [cytosol] + H2O [cytosol] + L-Glutamine [extracellular space] => ADP [cytosol] + L-Glutamine [cytosol] + H+ [cytosol] + Phosphate [cytosol]. L-glutamine transport via ABC system (EC 3.6.3.21), encoded by WP_091029142.1 and WP_091029149.1 and WP_091031002.1 and WP_091040239.1.
- ATP [cytosol] + H2O [cytosol] + L-Glutamate [extracellular space] => ADP [cytosol] + L-Glutamate [cytosol] + H+ [cytosol] + Phosphate [cytosol]. L-glutamate transport via ABC system (EC 3.6.3.21), encoded by WP_091028383.1 and WP_091028693.1.
- L-Glutamate [extracellular space] + H+ [extracellular space] <=> L-Glutamate [cytosol] + H+ [cytosol]. L glutamate transport via proton symport  reversible, encoded by WP_091033363.1.
- ATP [cytosol] + H2O [cytosol] + Beta-1,3/1,4-glucan (Barley, n=6, Glc beta1->3,4 Glc) [extracellular space] => ADP [cytosol] + H+ [cytosol] + Phosphate [cytosol] + Beta-1,3/1,4-glucan (Barley, n=6, Glc beta1->3,4 Glc) [cytosol]. Glucan transport via ATP transporter, no gene assigned.
- ATP [cytosol] + H2O [cytosol] + Beta-1,3/1,4-glucan (Barley, n=4, Glc beta1->3,4 Glc) [extracellular space] => ADP [cytosol] + H+ [cytosol] + Phosphate [cytosol] + Beta-1,3/1,4-glucan (Barley, n=4, Glc beta1->3,4 Glc) [cytosol]. Glucan transport via ATP transporter, no gene assigned.
- L-Glutamate [extracellular space] + Sodium [extracellular space] => L-Glutamate [cytosol] + Sodium [cytosol]. Na+/glutamate symport, encoded by WP_091033363.1.
- ATP [cytosol] + H2O [cytosol] + Glycine betaine [extracellular space] => ADP [cytosol] + Glycine betaine [cytosol] + H+ [cytosol] + Phosphate [cytosol]. Glycine betaine transport via ABC system, encoded by (WP_091031080.1 and WP_091031083.1 and WP_091031585.1) or (WP_091039909.1 and WP_091039910.1 and WP_091039911.1 and WP_091039982.1).
- Glycine betaine [extracellular space] + H+ [extracellular space] <=> Glycine betaine [cytosol] + H+ [cytosol]. Glycine betaine transport via proton symport, reversible, encoded by WP_091029108.1.
- ATP [cytosol] + H2O [cytosol] + Glycerol 3-phosphate [extracellular space] => ADP [cytosol] + Glycerol 3-phosphate [cytosol] + H+ [cytosol] + Phosphate [cytosol]. Sn-Glycerol 3-phosphate transport via ABC system (EC 3.6.3.20), encoded by (WP_091027175.1 and WP_091027278.1 and WP_091039991.1) or (WP_091027174.1 and WP_091027277.1 and WP_091032352.1 and WP_091034831.1) or (WP_091027278.1 and WP_091031367.1 and WP_091039259.1 and WP_091039677.1).
- Glycerol [extracellular space] => Glycerol [cytosol]. Glycerol transport via uniport (facilitated diffusion), encoded by WP_091039156.1.
- ATP [cytosol] + H2O [cytosol] + Hexanesulfonate [extracellular space] => ADP [cytosol] + H+ [cytosol] + Phosphate [cytosol] + Hexanesulfonate [cytosol]. Hexanesulfonate transport via ABC system, no gene assigned.
- H+ [extracellular space] + Hydroquinone [extracellular space] <=> H+ [cytosol] + Hydroquinone [cytosol]. Hydroquinone transport inout via proton symport, no gene assigned.
- H+ [extracellular space] + Inosine [extracellular space] => H+ [cytosol] + Inosine [cytosol]. Inosine transport in via proton symport, encoded by WP_091027392.1.
- H+ [extracellular space] + Myo-Inositol [extracellular space] <=> H+ [cytosol] + Myo-Inositol [cytosol]. Inositol transport in via proton symport, no gene assigned.
- ATP [cytosol] + H2O [cytosol] + Isethionate [extracellular space] => ADP [cytosol] + H+ [cytosol] + Phosphate [cytosol] + Isethionate [cytosol]. Isethionate transport via ABC system, no gene assigned.
- ATP [cytosol] + H2O [cytosol] + Lactose [extracellular space] => ADP [cytosol] + H+ [cytosol] + Lactose [cytosol] + Phosphate [cytosol]. Lactose transport via ABC system (import), encoded by (WP_091029679.1 and WP_091039083.1 and WP_091039084.1) or (WP_091038075.1 and WP_091038077.1 and WP_091038079.1).
- L-Lactate [cytosol] + H+ [extracellular space] => H+ [cytosol] + L-Lactate [extracellular space]. L LACt3, encoded by WP_091030017.1.
- ATP [cytosol] + H2O [cytosol] + Laminaribiose [extracellular space] => ADP [cytosol] + H+ [cytosol] + Phosphate [cytosol] + Laminaribiose [cytosol]. Laminoribiose transport via ABC-transporter, no gene assigned.
- L-Lysine [cytosol] + H+ [extracellular space] => H+ [cytosol] + L-Lysine [extracellular space]. L lysine transport out via proton antiport reversible, encoded by WP_091027471.1 or WP_091039956.1.
- H+ [extracellular space] + D-Malate [extracellular space] => H+ [cytosol] + D-Malate [cytosol]. D malate transport in via proton symport, no gene assigned.
- H+ [extracellular space] + L-Malate [extracellular space] <=> H+ [cytosol] + L-Malate [cytosol]. L malate reversible transport via proton symport, encoded by WP_091039368.1.
- ATP [cytosol] + H2O [cytosol] + Maltose [extracellular space] => ADP [cytosol] + H+ [cytosol] + Maltose [cytosol] + Phosphate [cytosol]. Maltose transport via ABC system (EC 3.6.3.19), encoded by (WP_091028518.1 and WP_091028520.1 and WP_091036952.1) or (WP_091035523.1 and WP_091035990.1 and WP_091037201.1) or (WP_091039185.1 and WP_091039753.1 and WP_091039836.1).
- ATP [cytosol] + H2O [cytosol] + Maltoheptaose [extracellular space] => ADP [cytosol] + H+ [cytosol] + Maltoheptaose [cytosol] + Phosphate [cytosol]. MALTHPabc, encoded by WP_091039185.1 and WP_091039753.1 and WP_091039836.1.
- ATP [cytosol] + H2O [cytosol] + Mannobiose (beta-1,4) [extracellular space] => ADP [cytosol] + H+ [cytosol] + Phosphate [cytosol] + Mannobiose (beta-1,4) [cytosol]. Mannobiose transport via ABC transporter, encoded by WP_091039297.1 and WP_091039300.1 and WP_091039302.1 and WP_091039425.1 and WP_091039426.1.
- ATP [cytosol] + H2O [cytosol] + Mannotriose (beta-1,4) [extracellular space] => ADP [cytosol] + H+ [cytosol] + Phosphate [cytosol] + Mannotriose (beta-1,4) [cytosol]. Mannotriose transport via ABC transporter, encoded by WP_091039297.1 and WP_091039300.1 and WP_091039302.1 and WP_091039425.1 and WP_091039426.1.
- ATP [cytosol] + H2O [cytosol] + Mannotetraose [extracellular space] => ADP [cytosol] + H+ [cytosol] + Phosphate [cytosol] + Mannotetraose [cytosol]. Mannotetraose transport via ABC transporter, encoded by WP_091039297.1 and WP_091039300.1 and WP_091039302.1 and WP_091039425.1 and WP_091039426.1.
- ATP [cytosol] + H2O [cytosol] + L-Methionine [extracellular space] => ADP [cytosol] + H+ [cytosol] + L-Methionine [cytosol] + Phosphate [cytosol]. L-methionine transport via ABC system, encoded by WP_091039455.1 and WP_091039456.1 and WP_091039457.1.
- Magnesium [extracellular space] => Magnesium [cytosol]. Magnesium transport in/out via permease (no H+), encoded by WP_091038623.1 or WP_091038695.1.
- ATP [cytosol] + H2O [cytosol] + Mn2+ [extracellular space] => ADP [cytosol] + H+ [cytosol] + Mn2+ [cytosol] + Phosphate [cytosol]. Manganese transport via ABC system (EC 3.6.3.35), encoded by WP_091029160.1 and WP_091039323.1 and WP_091040542.1.
- Sodium [cytosol] + 2 H+ [extracellular space] => 2 H+ [cytosol] + Sodium [extracellular space]. Sodium proton antiporter (H:NA is 2), encoded by WP_091040508.1.
- H+ [periplasm] + Undecaprenyl diphosphate galactose-rhamnose-mannose-abequose-acetyl [cytosol] => H+ [cytosol] + Undecaprenyl diphosphate galactose-rhamnose-mannose-abequose-acetyl [periplasm]. O-antigen unit (O5) translocase, no gene assigned.
- Undecaprenyl diphosphate galactose-rhamnose-mannose-abequose-acetyl [periplasm] => Undecaprenyl diphosphate galactose-rhamnose-mannose-abequose-acetyl [extracellular space]. O-antigen unit (O5) translocase, no gene assigned.
- Phthiocerol dimycocerosate A (Mtb) [cytosol] => Phthiocerol dimycocerosate A (Mtb) [extracellular space]. Pdima translocase, no gene assigned.
- ATP [cytosol] + H2O [cytosol] + Phosphate [extracellular space] => ADP [cytosol] + H+ [cytosol] + 2 Phosphate [cytosol]. Phosphate transport via ABC system (EC 3.6.3.27), encoded by WP_091039436.1.
- ATP [cytosol] + H2O [cytosol] + L-Proline [extracellular space] => ADP [cytosol] + H+ [cytosol] + Phosphate [cytosol] + L-Proline [cytosol]. L-proline transport via ABC system, encoded by (WP_091031080.1 and WP_091031083.1 and WP_091031585.1) or (WP_091039909.1 and WP_091039910.1 and WP_091039911.1 and WP_091039982.1).
- H+ [extracellular space] + Raffinose [extracellular space] => H+ [cytosol] + Raffinose [cytosol]. Raffinose transport in via proton symport, no gene assigned.
- ATP [cytosol] + H2O [cytosol] + D-Ribose [extracellular space] => ADP [cytosol] + H+ [cytosol] + Phosphate [cytosol] + D-Ribose [cytosol]. D-ribose transport via ABC system (EC 3.6.3.17), encoded by (WP_091039185.1 and WP_091039753.1 and WP_091039836.1) or (WP_091037969.1 and WP_091037971.1 and WP_091037973.1 and WP_091037975.1).
- ATP [cytosol] + H2O [cytosol] + L-Rhamnose [extracellular space] => ADP [cytosol] + H+ [cytosol] + Phosphate [cytosol] + L-Rhamnose [cytosol]. L-rhamnose transport (ATP-dependent), encoded by WP_091038052.1 and WP_091038709.1 and WP_091038711.1 and WP_091038713.1 and WP_091038715.1.
- ATP [cytosol] + H2O [cytosol] + L-Serine [periplasm] => ADP [cytosol] + H+ [cytosol] + Phosphate [cytosol] + L-Serine [cytosol]. L-serine transport via ABC system (periplasm), encoded by WP_091030021.1 and WP_091030026.1 and WP_091030031.1 and WP_091030035.1 and WP_091039546.1.
- H+ [extracellular space] + Shikimate [extracellular space] <=> H+ [cytosol] + Shikimate [cytosol]. SKMt2, encoded by WP_091039241.1.
- H+ [extracellular space] + Sulfate [extracellular space] => H+ [cytosol] + Sulfate [cytosol]. Sulfate transport in via proton symport, encoded by WP_091039291.1 or WP_091040371.1.
- H+ [periplasm] + Spermidine [periplasm] => H+ [cytosol] + Spermidine [cytosol]. Spermidine transport in via proton symport, no gene assigned.
- Sulfur [extracellular space] <=> Sulfur [cytosol]. Sulfur diffusion, spontaneous (no gene).
- ATP [cytosol] + H2O [cytosol] + Sulfoacetate [extracellular space] => ADP [cytosol] + H+ [cytosol] + Phosphate [cytosol] + Sulfoacetate [cytosol]. Sulfoacetate transport via ABC system, no gene assigned.
- Succinate [cytosol] + L-tartrate [extracellular space] <=> L-tartrate [cytosol] + Succinate [extracellular space]. Tartrate/succinate antiporter, encoded by WP_091027399.1.
- ATP [cytosol] + H2O [cytosol] + Xylotriose [extracellular space] => ADP [cytosol] + H+ [cytosol] + Phosphate [cytosol] + Xylotriose [cytosol]. Xylotriose ABC transport, no gene assigned.
- ATP [cytosol] + H2O [cytosol] + D-Xylose [extracellular space] => ADP [cytosol] + H+ [cytosol] + Phosphate [cytosol] + D-Xylose [cytosol]. D-xylose transport via ABC system, encoded by (WP_091030753.1 and WP_091039759.1 and WP_091039760.1) or (WP_091039185.1 and WP_091039753.1 and WP_091039836.1) or (WP_091032480.1 and WP_091038709.1 and WP_091038711.1 and WP_091038713.1 and WP_091038715.1).
- ATP [cytosol] + H2O [cytosol] + Xylan (4 backbone units, 1 glcur side chain) [extracellular space] => ADP [cytosol] + H+ [cytosol] + Phosphate [cytosol] + Xylan (4 backbone units, 1 glcur side chain) [cytosol]. Oligo-xylan ABC transport, encoded by WP_091032480.1 and WP_091038709.1 and WP_091038711.1 and WP_091038713.1 and WP_091038715.1.
- ATP [cytosol] + H2O [cytosol] + Xylobiose [extracellular space] => ADP [cytosol] + H+ [cytosol] + Phosphate [cytosol] + Xylobiose [cytosol]. Xylobiose ABC transport, no gene assigned.
- H+ [extracellular space] + D-Xylose [extracellular space] => H+ [cytosol] + D-Xylose [cytosol]. D-xylose transport in via proton symport, encoded by WP_091039484.1.
- Cadmium [cytosol] + H+ [extracellular space] + Potassium [extracellular space] => H+ [cytosol] + Potassium [cytosol] + Cadmium [extracellular space]. Cadminum transport out via antiport, encoded by WP_091039439.1.
- Potassium [cytosol] + Sodium [extracellular space] => Sodium [cytosol] + Potassium [extracellular space]. NAKtr, encoded by WP_091040659.1.
- ATP [cytosol] + H2O [cytosol] + Potassium [extracellular space] => ADP [cytosol] + H+ [cytosol] + Potassium [cytosol] + Phosphate [cytosol]. Potassium ABC transporter (EC 3.6.3.12), encoded by WP_091028201.1 and WP_091028205.1 and WP_091028210.1.
- Zinc [cytosol] + H+ [extracellular space] + Potassium [extracellular space] => H+ [cytosol] + Potassium [cytosol] + Zinc [extracellular space]. Zinc transport out via antiport, encoded by WP_091039439.1.
- ATP [cytosol] + H2O [cytosol] + Zinc [extracellular space] => ADP [cytosol] + H+ [cytosol] + Phosphate [cytosol] + Zinc [cytosol]. Zinc transport via ABC system (EC 3.6.3.5), encoded by WP_091029160.1 and WP_091039323.1 and WP_091040542.1.
- ATP [cytosol] + H2O [cytosol] + Cu2+ [extracellular space] => ADP [cytosol] + Cu2+ [cytosol] + H+ [cytosol] + Phosphate [cytosol]. Copper transport via ABC system (EC 3.6.3.4), encoded by WP_091027390.1.
- ATP [cytosol] + Cu2+ [cytosol] + H2O [cytosol] => ADP [cytosol] + H+ [cytosol] + Phosphate [cytosol] + Cu2+ [extracellular space]. Copper export via ATPase (EC 3.6.3.4), encoded by WP_091027390.1 or WP_091034763.1 or WP_091037187.1 or WP_091039267.1.
- H+ [extracellular space] + Nitrite [extracellular space] <=> H+ [cytosol] + Nitrite [cytosol]. Nitrite transport in via proton symport, reversible, encoded by WP_091040302.1.
- Nitrite [cytosol] + Nitrate [extracellular space] => Nitrate [cytosol] + Nitrite [extracellular space]. Nitrate transport in via nitrite antiport, encoded by WP_091040178.1 or WP_091040302.1.

Genes: WP_091027392.1, WP_091039945.1, WP_091038579.1, WP_091038581.1, WP_091039947.1, WP_091040332.1, WP_091037270.1, WP_091035786.1, WP_091039353.1, WP_091039439.1, WP_091039297.1, WP_091039300.1, WP_091039302.1, WP_091039425.1, WP_091039426.1, WP_091039909.1, WP_091039910.1, WP_091039911.1, WP_091039982.1, WP_091038623.1, WP_091027390.1, WP_091034763.1, WP_091037187.1, WP_091039267.1, WP_091031200.1, WP_091037910.1, WP_091037913.1, WP_091039142.1, WP_091039431.1, WP_091032654.1, WP_091040469.1, WP_091028469.1, WP_091039368.1, WP_091038324.1, WP_091039185.1, WP_091039753.1, WP_091039836.1, WP_091039977.1, WP_091040629.1, WP_091029142.1, WP_091029149.1, WP_091031002.1, WP_091040239.1, WP_091028383.1, WP_091028693.1, WP_091033363.1, WP_091031080.1, WP_091031083.1, WP_091031585.1, WP_091029108.1, WP_091027175.1, WP_091027278.1, WP_091039991.1, WP_091027174.1, WP_091027277.1, WP_091032352.1, WP_091034831.1, WP_091031367.1, WP_091039259.1, WP_091039677.1, WP_091039156.1, WP_091028201.1, WP_091028205.1, WP_091028210.1, WP_091029679.1, WP_091039083.1, WP_091039084.1, WP_091038075.1, WP_091038077.1, WP_091038079.1, WP_091030017.1, WP_091027471.1, WP_091039956.1, WP_091028518.1, WP_091028520.1, WP_091036952.1, WP_091035523.1, WP_091035990.1, WP_091037201.1, WP_091039455.1, WP_091039456.1, WP_091039457.1, WP_091038695.1, WP_091029160.1, WP_091039323.1, WP_091040542.1, WP_091040659.1, WP_091040508.1, WP_091040302.1, WP_091040178.1, WP_091039436.1, WP_091037969.1, WP_091037971.1, WP_091037973.1, WP_091037975.1, WP_091038052.1, WP_091038709.1, WP_091038711.1, WP_091038713.1, WP_091038715.1, WP_091030021.1, WP_091030026.1, WP_091030031.1, WP_091030035.1, WP_091039546.1, WP_091039241.1, WP_091039291.1, WP_091040371.1, WP_091027399.1, WP_091030753.1, WP_091039759.1, WP_091039760.1, WP_091032480.1, WP_091039484.1